Amino acid biosynthesis

Organism: Picea abies
Source: Plant Reactome R-PAB-5655122; GO: amino acid biosynthetic process (GO:0008652)

Inferred computationally, by protein orthology, from the curated rice pathway; names of forms and residue numbers follow that pathway's proteins.

Parent pathway: Amino acid metabolism
Sub-pathways:
- Alanine biosynthesis III
- Beta-alanine biosynthesis I
- Beta-alanine biosynthesis II
- Beta-alanine biosynthesis III
- Beta-alanine betaine biosynthesis
- Arginine biosynthesis
- Arginine biosynthesis II (acetyl cycle)
- Arginine degradation
- Asparagine biosynthesis
- Asparagine biosynthesis III
- Aspartate biosynthesis I
- Canavanine biosynthesis
- Citrulline biosynthesis
- Cysteine biosynthesis I
- Glutamate biosynthesis I
- Glutamate biosynthesis IV
- Glutamate biosynthesis V
- Glutamine biosynthesis I
- Glycine biosynthesis I
- Histidine biosynthesis I
- Homocysteine biosynthesis
- Homoserine biosynthesis
- Isoleucine biosynthesis from threonine
- Leucine biosynthesis
- Lysine biosynthesis I
- Lysine biosynthesis II
- Lysine biosynthesis VI
- Methionine biosynthesis II
- Ornithine biosynthesis
- Phenylalanine biosynthesis I
- Tryptophan biosynthesis
- Proline biosynthesis I
- Proline biosynthesis V (from arginine)
- Threonine biosynthesis from homoserine
- Valine biosynthesis
- Chorismate biosynthesis

Genes (sub-pathways included) (205): MA_10025310g0010, MA_10030665g0010, MA_10042712g0010, MA_10053571g0010, MA_10083247g0010, MA_100875g0010, MA_10090g0010, MA_10096g0010, MA_10176568g0010, MA_10195169g0010, MA_102140g0010, MA_102166g0020, MA_10220333g0010, MA_10331224g0010, MA_1036215g0010, MA_10366135g0010, MA_10367450g0010, MA_10392400g0010, MA_104215g0010, MA_10426138g0010, MA_10426306g0010, MA_10426527g0020, MA_10426544g0010, MA_10426544g0020, MA_10426761g0020, MA_10427119g0010, MA_10427362g0010, MA_10427706g0010, MA_10427924g0010, MA_10427924g0020, MA_10428190g0010, MA_10428645g0010, MA_10428694g0010, MA_10428957g0010, MA_10429130g0010, MA_10429646g0020, MA_10429654g0010, MA_10429654g0020, MA_10429954g0020, MA_10430269g0010, MA_10430369g0020, MA_10430820g0010, MA_10431814g0020, MA_10432106g0010, MA_10432249g0010, MA_10432639g0010, MA_10433022g0010, MA_10433593g0010, MA_10433830g0010, MA_10434148g0010, MA_10434188g0010, MA_10434188g0020, MA_10434700g0020, MA_10434827g0010, MA_10434917g0010, MA_10434997g0020, MA_10435056g0020, MA_10435526g0010, MA_10435694g0010, MA_10435722g0010, MA_10435868g0020, MA_10436001g0020, MA_10436080g0010, MA_10436152g0010, MA_10437017g0010, MA_10437026g0010, MA_10437050g0010, MA_10437070g0010, MA_10437102g0010, MA_10437163g0020, MA_105450g0010, MA_105948g0010, MA_112542g0010, MA_11315g0010, MA_116863g0010, MA_119546g0010, MA_126568g0010, MA_127819g0010, MA_129451g0010, MA_130745g0020, MA_130835g0010, MA_134613g0010, MA_135287g0010, MA_138939g0010, MA_139857g0010, MA_14068g0010, MA_14068g0020, MA_147191g0010, MA_14792g0010, MA_154770g0020, MA_15508g0010, MA_15820g0010, MA_15892g0020, MA_15893g0010, MA_160270g0010, MA_161133g0010, MA_174929g0020, MA_17674g0010, MA_17966g0010, MA_1829g0010, MA_184269g0010, MA_185252g0010, MA_185611g0010, MA_18795g0030, MA_1881g0010, MA_189113g0020, MA_190495g0010, MA_195029g0010, MA_205831g0010, MA_207253g0010, MA_20909g0010, MA_210084g0010, MA_223836g0010, MA_230072g0010, MA_245237g0010, MA_2478g0010, MA_24824g0020, MA_24913g0010, MA_25580g0010, MA_25580g0020, MA_257628g0010, MA_26670g0010, MA_27352g0010, MA_281409g0010, MA_286576g0010, MA_29594g0010, MA_304466g0010, MA_3305587g0010, MA_33203g0010, MA_33248g0010, MA_3367264g0010, MA_341329g0010, MA_34232g0010, MA_35079g0010, MA_35561g0010, MA_375835g0010, MA_381155g0010, MA_385280g0010, MA_38593g0010, MA_3894679g0010, MA_398390g0010, MA_39847g0010, MA_4173g0010, MA_429079g0010, MA_43667g0010, MA_441534g0010, MA_4442g0010, MA_478906g0010, MA_479353g0010, MA_4908g0010, MA_53114g0010, MA_54864g0010, MA_55229g0010, MA_616184g0010, MA_623831g0010, MA_6457260g0010, MA_6875874g0010, MA_7032527g0010, MA_7048596g0010, MA_71140g0010, MA_72126g0010, MA_72677g0010, MA_727560g0010, MA_7286g0010, MA_7401g0010, MA_7469g0010, MA_75236g0010, MA_7543424g0010, MA_75459g0010, MA_76465g0010, MA_7877g0010, MA_7882536g0010, MA_7947g0030, MA_7970276g0010, MA_7993g0010, MA_8077827g0010, MA_82573g0010, MA_8297872g0010, MA_831619g0010, MA_8357247g0010, MA_8419g0010, MA_850263g0010, MA_8595455g0010, MA_86815g0010, MA_8742931g0010, MA_8761783g0010, MA_8816669g0010, MA_8821565g0010, MA_8918g0010, MA_9048926g0010, MA_9078844g0010, MA_9106g0010, MA_91330g0010, MA_9199701g0010, MA_940284g0010, MA_941687g0010, MA_9421615g0010, MA_9548318g0010, MA_96948g0010, MA_9812298g0010, MA_99207g0010, MA_99207g0020, MA_99276g0010, MA_9968141g0010, MA_9980772g0010